A KEGG organism pathway
Organism: Rissa tridactyla (black-legged kittiwake) (Eukaryotes > Animals > Birds > other Neoaves)
Derived from the reference map by orthology, which does not show that the pathway is active here.

[Interactions and regulation (reference wiring, genes placed by orthology)]
- GNRH1/128910484 [GNRH] activates 128901044 [GNRHR]/128914917 [GNRHR]/128915060 [GNRHR].
- 128901044 [GNRHR]/128914917 [GNRHR]/128915060 [GNRHR] activates GNAS and GNA11/128901959 [GNAQ]/128902254 [GNAQ].
- GNAS activates ADCY1 group (ADCY1, ADCY2, ADCY3, ADCY5, ADCY6, ADCY7, ADCY8, ADCY9).
- ADCY1 group is linked to PRKACB via 3',5'-Cyclic AMP.
- PRKACB activates ATF4 by phosphorylation.
- GNA11/128901959 [GNAQ]/128902254 [GNAQ] activates PLCB4/PLCB1/PLCB2.
- PLCB4/PLCB1/PLCB2 is linked to ITPR1/ITPR2/ITPR3 via D-myo-Inositol 1,4,5-trisphosphate.
- PLCB4/PLCB1/PLCB2 is linked to PRKCA/PRKCB/PRKCD via Diacylglycerol.
- ITPR1/ITPR2/ITPR3 is linked to CALM3 group (CALM3, CALM2, CALM1, CALML4, 128904890 [CALM]) via Calcium cation.
- CALM3 group activates CAMK2D group (CAMK2D, CAMK2G, CAMK2A, CAMK2B).
- PRKCA/PRKCB/PRKCD acts indirectly on MAP3K1 group (MAP3K1, MAP3K2, MAP3K3, MAP3K4, 128902090 [MAP3K1], 128905604 [MAP3K3]), MAPK7, PLA2G4F group (PLA2G4F, PLA2G4A, 128908210 [PLA2G4], 128908283 [PLA2G4], 128908604 [PLA2G4], 128908605 [PLA2G4], 128908788 [PLA2G4], 128909339 [PLA2G4]), PLD1, SRC and PTK2B.
- PRKCA/PRKCB/PRKCD activates RAF1 by phosphorylation.
- MAP3K1 group activates MAP2K3/MAP2K6 by phosphorylation.
- MAP2K3/MAP2K6 activates MAPK13 group (MAPK13, MAPK14, MAPK12, MAPK11) by phosphorylation.
- SRC acts indirectly on CDC42.
- SRC activates EGFR by phosphorylation.
- SRC indirectly activates HRAS/KRAS/NRAS.
- CDC42 acts indirectly on MAP3K1/128902090 [MAP3K1].
- MAP3K1/128902090 [MAP3K1] activates MAP2K4/MAP2K7 by phosphorylation.
- MAP2K4/MAP2K7 activates MAPK10/MAPK8/MAPK9 by phosphorylation.
- MAPK10/MAPK8/MAPK9 activates JUN by phosphorylation.
- EGFR activates GRB2.
- GRB2 activates SOS1/SOS2.
- SOS1/SOS2 activates HRAS/KRAS/NRAS.
- HRAS/KRAS/NRAS activates RAF1.
- RAF1 activates MAP2K1/MAP2K2 by phosphorylation.
- MAP2K1/MAP2K2 activates MAPK1 by phosphorylation.
- MAPK1 activates EGR1 by phosphorylation.
- MMP2 activates HBEGF.
- HBEGF activates EGFR.

[Genes]
- PLD1 (128911018): phospholipase D1 isoform X1 [K01115; EC 3.1.4.4]
- MMP2 (128908768): 72 kDa type IV collagenase [K01398; EC 3.4.24.24]
- CALM3 (128901738): calmodulin-3 isoform X1 [K02183]
- 128904890: calmodulin, striated muscle [K02183]
- CALM2 (128907192): calmodulin-2 [K02183]
- CALM1 (128909523): calmodulin-1 [K02183]
- CALML4 (128914539): calmodulin-like protein 4 isoform X1 [K02183]
- PRKCA (128917842): protein kinase C alpha type isoform X1 [K02677; EC 2.7.11.13]
- HRAS (128908943): GTPase HRas [K02833]
- SOS1 (128907988): son of sevenless [K03099]
- SOS2 (128908624): son of sevenless [K03099]
- 128901044: gonadotropin-releasing hormone II receptor-like [K04280]
- 128914917: gonadotropin-releasing hormone II receptor-like [K04280]
- 128915060: gonadotropin-releasing hormone II receptor-like [K04280]
- PRKACB (128913296): cAMP-dependent protein kinase catalytic subunit beta isoform X1 [K04345; EC 2.7.11.11]
- EGFR (128904866): epidermal growth factor receptor isoform X1 [K04361; EC 2.7.10.1]
- GRB2 (128917872): growth factor receptor-bound protein 2 [K04364]
- RAF1 (128915881): RAF proto-oncogene serine/threonine-protein kinase isoform X1 [K04366; EC 2.7.11.1]
- MAP2K1 (128914576): dual specificity mitogen-activated protein kinase kinase 1 [K04368; EC 2.7.12.2]
- MAP2K2 (128900734): dual specificity mitogen-activated protein kinase kinase 2 [K04369; EC 2.7.12.2]
- MAPK1 (128917291): mitogen-activated protein kinase 1 [K04371; EC 2.7.11.24]
- ATF4 (128904530): cyclic AMP-dependent transcription factor ATF-4 [K04374]
- CDC42 (128918259): cell division control protein 42 homolog [K04393]
- 128902090: mitogen-activated protein kinase kinase kinase 1-like [K04416; EC 2.7.11.25]
- MAP3K1 (128902447): mitogen-activated protein kinase kinase kinase 1 isoform X1 [K04416; EC 2.7.11.25]
- MAP3K2 (128913043): mitogen-activated protein kinase kinase kinase 2 isoform X1 [K04420; EC 2.7.11.25]
- 128905604: mitogen-activated protein kinase kinase kinase 3-like [K04421; EC 2.7.11.25]
- MAP3K3 (128919160): mitogen-activated protein kinase kinase kinase 3 isoform X1 [K04421; EC 2.7.11.25]
- MAP3K4 (128906529): mitogen-activated protein kinase kinase kinase 4 isoform X1 [K04428; EC 2.7.11.25]
- MAP2K4 (128917754): dual specificity mitogen-activated protein kinase kinase 4 isoform X1 [K04430; EC 2.7.12.2]
- MAP2K7 (128901461): LOW QUALITY PROTEIN: dual specificity mitogen-activated protein kinase kinase 7 [K04431; EC 2.7.12.2]
- MAP2K3 (128913932): dual specificity mitogen-activated protein kinase kinase 3 isoform X1 [K04432; EC 2.7.12.2]
- MAP2K6 (128917839): dual specificity mitogen-activated protein kinase kinase 6 [K04433; EC 2.7.12.2]
- MAPK10 (128910018): mitogen-activated protein kinase 10 isoform X1 [K04440; EC 2.7.11.24]
- MAPK8 (128910848): mitogen-activated protein kinase 8 isoform X1 [K04440; EC 2.7.11.24]
- MAPK9 (128916060): mitogen-activated protein kinase 9 isoform X1 [K04440; EC 2.7.11.24]
- MAPK13 (128900248): mitogen-activated protein kinase 13 [K04441; EC 2.7.11.24]
- MAPK14 (128900249): mitogen-activated protein kinase 14 isoform X1 [K04441; EC 2.7.11.24]
- MAPK12 (128904355): mitogen-activated protein kinase 12 isoform X1 [K04441; EC 2.7.11.24]
- MAPK11 (128904356): mitogen-activated protein kinase 11 isoform X1 [K04441; EC 2.7.11.24]
- JUN (128913682): transcription factor AP-1 [K04448]
- MAPK7 (128903528): mitogen-activated protein kinase 7 [K04464; EC 2.7.11.24]
- CAMK2D (128910153): calcium/calmodulin-dependent protein kinase type II subunit delta isoform X1 [K04515; EC 2.7.11.17]
- CAMK2G (128911707): calcium/calmodulin-dependent protein kinase type II subunit gamma isoform X1 [K04515; EC 2.7.11.17]
- CAMK2A (128916191): calcium/calmodulin-dependent protein kinase type II subunit alpha isoform X1 [K04515; EC 2.7.11.17]
- CAMK2B (128919596): LOW QUALITY PROTEIN: calcium/calmodulin-dependent protein kinase type II subunit beta [K04515; EC 2.7.11.17]
- GNAS (128916395): guanine nucleotide-binding protein G(s) subunit alpha isoform X1 [K04632]
- 128901959: guanine nucleotide-binding protein G(q) subunit alpha [K04634]
- 128902254: guanine nucleotide-binding protein G(q) subunit alpha-like isoform X1 [K04634]
- GNA11 (128900713): guanine nucleotide-binding protein subunit alpha-11 isoform X1 [K04635]
- CACNA1C (128909658): voltage-dependent L-type calcium channel subunit alpha-1C isoform X1 [K04850]
- CACNA1D (128915456): voltage-dependent L-type calcium channel subunit alpha-1D [K04851]
- CACNA1S (128900329): voltage-dependent L-type calcium channel subunit alpha-1S isoform X1 [K04857]
- ITPR1 (128915541): inositol 1,4,5-trisphosphate receptor type 1 isoform X1 [K04958]
- ITPR2 (128904284): inositol 1,4,5-trisphosphate receptor type 2 [K04959]
- ITPR3 (128900196): inositol 1,4,5-trisphosphate receptor type 3 [K04960]
- FSHB (128909387): follitropin subunit beta [K05250]
- GNRH1 (128900045): gonadotropin-releasing hormone [K05252]
- 128910484: gonadotropin-releasing hormone [K05252]
- SRC (128916657): proto-oncogene tyrosine-protein kinase Src [K05704; EC 2.7.10.2]
- PLCB4 (128906836): 1-phosphatidylinositol 4,5-bisphosphate phosphodiesterase beta-4 [K05858; EC 3.1.4.11]
- PLCB1 (128907839): 1-phosphatidylinositol 4,5-bisphosphate phosphodiesterase beta-1 isoform X1 [K05858; EC 3.1.4.11]
- PLCB2 (128908469): 1-phosphatidylinositol 4,5-bisphosphate phosphodiesterase beta-2 isoform X1 [K05858; EC 3.1.4.11]
- PTK2B (128907579): protein-tyrosine kinase 2-beta isoform X1 [K05871; EC 2.7.10.2]
- PRKCD (128915653): protein kinase C delta type isoform X1 [K06068; EC 2.7.11.13]
- KRAS (128914000): GTPase KRas isoform X1 [K07827]
- NRAS (128900210): GTPase NRas isoform X1 [K07828]
- ADCY1 (128905714): adenylate cyclase type 1 isoform X1 [K08041; EC 4.6.1.1]
- ADCY2 (128905654): adenylate cyclase type 2 isoform X1 [K08042; EC 4.6.1.1]
- ADCY3 (128907497): adenylate cyclase type 3 isoform X1 [K08043; EC 4.6.1.1]
- ADCY5 (128912369): adenylate cyclase type 5 [K08045; EC 4.6.1.1]
- ADCY6 (128901258): LOW QUALITY PROTEIN: adenylate cyclase type 6 [K08046; EC 4.6.1.1]
- ADCY7 (128908370): adenylate cyclase type 7 [K08047; EC 4.6.1.1]
- ADCY8 (128906210): adenylate cyclase type 8 isoform X1 [K08048; EC 4.6.1.1]
- ADCY9 (128913706): adenylate cyclase type 9 isoform X1 [K08049; EC 4.6.1.1]
- CGA (128906927): glycoprotein hormones alpha chain [K08522]
- HBEGF (128916324): heparin-binding EGF-like growth factor [K08523]
- EGR1 (128916327): early growth response protein 1 [K09203]
- 128908210: cytosolic phospholipase A2 epsilon-like [K16342; EC 3.1.1.4]
- 128908283: cytosolic phospholipase A2 beta-like isoform X1 [K16342; EC 3.1.1.4]
- PLA2G4F (128908484): cytosolic phospholipase A2 zeta isoform X1 [K16342; EC 3.1.1.4]
- 128908604: cytosolic phospholipase A2 epsilon-like [K16342; EC 3.1.1.4]
- 128908605: cytosolic phospholipase A2 epsilon-like [K16342; EC 3.1.1.4]
- 128908788: cytosolic phospholipase A2 epsilon-like [K16342; EC 3.1.1.4]
- 128909339: cytosolic phospholipase A2 epsilon-like [K16342; EC 3.1.1.4]
- PLA2G4A (128913754): cytosolic phospholipase A2 [K16342; EC 3.1.1.4]
- PRKCB (128913847): protein kinase C beta type isoform X1 [K19662; EC 2.7.11.13]

The pathway described above: GnRH signaling pathway - Rissa tridactyla (black-legged kittiwake)
KEGG pathway rtd04912
Class: Organismal Systems > Endocrine system
